A KEGG organism pathway
Organism: Eleginops maclovinus (Patagonian blennie) (Eukaryotes > Animals > Fishes > other Teleostei)
Derived from the reference map by orthology, which does not show that the pathway is active here.

## Interactions and regulation (reference wiring, genes placed by orthology)
* Key: -> activation, -| inhibition, => induced expression, =| repressed expression, --- binding, -+- dissociation, ..> indirect effect, -/- lost interaction, ... state change.
* egfra/134884092 [EGFR] -> shc1
* shc1 -> sos2/134862968 [SOS]
* sos2/134862968 [SOS] -> kras/zgc:55558
* kras/zgc:55558 -> braf
* braf --- 134862071 [YWHAB_Q_Z] group (134862071 [YWHAB_Q_Z], 134863522 [YWHAB_Q_Z], 134875118 [YWHAB_Q_Z], 134881235 [YWHAB_Q_Z])
* braf phosphorylates map2k1
* map2k1 phosphorylates mapk1/mapk3
* mapk1/mapk3 -| cicb/cica; tle3b group (tle3b, tle2b, tle2a, tle3a, 134873600 [GRO], 134874206 [GRO]); etv7/etv6 (phosphorylation)
* mapk1/mapk3 phosphorylates ets1
* ets1 => prox1a/prox3/134877252 [PROX1]
* tle3b group =| nr2e1
* cicb/cica =| nr2e1
* etv7/etv6 =| prox1a/prox3/134877252 [PROX1]
* 134873656 [RASA1] -| kras/zgc:55558
* ptpn11b/ptpn11a -> grb2b
* grb2b -> sos2/134862968 [SOS]
* spry2 -| grb2b
* spry2 -> rasa3
* rasa3 -| kras/zgc:55558
* ppp2cab/134860302 [PPP2C]/134872990 [PPP2C] dephosphorylates ksr2 and braf
* ksr2 --- 134862071 [YWHAB_Q_Z] group
* cnksr2a/si:ch211-26b3.4/134871537 [CNKSR2] -> braf
* cnksr2a/si:ch211-26b3.4/134871537 [CNKSR2] --- samd12 group (samd12, samd10a, samd10b, 134877289 [SAMD10_12])
* ipo7 -> mapk1/mapk3
* xpo1b/xpo1a -| etv7/etv6
* siah1 --- tbl1xr1b/tbl1x/tbl1xr1a
* siah1 -> ube2d2 group (ube2d2, ube2d4, 134858955 [UBE2D], 134859797 [UBE2D], 134871249 [UBE2D], 134881804 [UBE2D])
* frk phosphorylates 134873700 [DOK2]
* src/134882771 [SRC] phosphorylates 134873700 [DOK2]
* tec phosphorylates 134873700 [DOK2]
* 134883949 [RREB1] -| june/jun/134866042 [JUN]
* june/jun/134866042 [JUN] => bmp4; 134865870 [PFN]/134869594 [PFN]/134875756 [PFN]; dusp10
* dusp10 -| mapk8a group (mapk8a, mapk9, mapk10, mapk8b) (dephosphorylation)
* mapk8a group phosphorylates june/jun/134866042 [JUN]
* mapk8a group -| etv7/etv6 (phosphorylation)
* etv7/etv6 =| bmp4; 134865870 [PFN]/134869594 [PFN]/134875756 [PFN]; dusp10
* 134870527 [RAC1]/134878163 [RAC1] -> tnikb/tnika; map3k9
* tnikb/tnika phosphorylates map3k9 and map3k7/134881884 [MAP3K7]
* tnikb/tnika --- traf6
* traf6 --- map3k7/134881884 [MAP3K7]
* map3k7/134881884 [MAP3K7] phosphorylates map2k7 and map2k4a/134871296 [MAP2K4]
* map2k4a/134871296 [MAP2K4] phosphorylates mapk8a group
* map2k7 phosphorylates mapk8a group
* map3k9 phosphorylates map2k7
* ppm1bb -| map3k9; map3k7/134881884 [MAP3K7] (dephosphorylation)
* strn group (strn, strn4, strn3, 134859216 [STRN1_3_4]) --- mapk8a group; map2k7; june/jun/134866042 [JUN]
* cyld group (cyld, cyldl, cyld3, cyld2) -> traf6
* tab2 --- traf6; map3k7/134881884 [MAP3K7]
* bmp4 -> bmpr1bb/bmpr1ba
* bmpr1bb/bmpr1ba ..> mapk14a group (mapk14a, mapk13, mapk12a, mapk11, mapk12b, mapk14b, zgc:171775)
* mapk14a group phosphorylates atf2 and mef2aa
* mapk14a group => tbx2b/134872367 [TBX2] (indirect effect)
* atf2 => duox
* mef2aa => sod2

## Genes
* ets1 (134880709): protein C-ets-1 isoform X1 [K02678]
* 134862968: LOW QUALITY PROTEIN: son of sevenless homolog 1-like [K03099]
* sos2 (134881897): son of sevenless homolog 2 isoform X1 [K03099]
* traf6 (134863706): TNF receptor-associated factor 6 [K03175; EC 2.3.2.27]
* etv7 (134864330): transcription factor ETV7 [K03211]
* etv6 (134879211): LOW QUALITY PROTEIN: transcription factor ETV6 [K03211]
* 134873656: Ras GTPase-activating protein 1 [K04352]
* egfra (134865705): epidermal growth factor receptor [K04361; EC 2.7.10.1]
* 134884092: melanoma receptor tyrosine-protein kinase-like isoform X1 [K04361; EC 2.7.10.1]
* grb2b (134878303): growth factor receptor-bound protein 2b [K04364]
* braf (134879164): serine/threonine-protein kinase B-raf isoform X1 [K04365; EC 2.7.11.1]
* map2k1 (134879440): dual specificity mitogen-activated protein kinase kinase 1 [K04368; EC 2.7.12.2]
* mapk1 (134873272): mitogen-activated protein kinase 1 [K04371; EC 2.7.11.24]
* mapk3 (134877926): mitogen-activated protein kinase 3 [K04371; EC 2.7.11.24]
* 134860302: serine\/threonine-protein phosphatase 2A catalytic subunit alpha isoform-like [K04382; EC 3.1.3.16]
* ppp2cab (134872330): serine\/threonine-protein phosphatase 2A catalytic subunit alpha isoform [K04382; EC 3.1.3.16]
* 134872990: serine\/threonine-protein phosphatase 2A catalytic subunit beta isoform [K04382; EC 3.1.3.16]
* 134870527: ras-related C3 botulinum toxin substrate 1 [K04392]
* 134878163: ras-related C3 botulinum toxin substrate 1-like [K04392]
* tab2 (134876983): TGF-beta-activated kinase 1 and MAP3K7-binding protein 2 isoform X1 [K04404]
* map3k9 (134881325): LOW QUALITY PROTEIN: mitogen-activated protein kinase kinase kinase 9 [K04417; EC 2.7.11.25]
* si:ch211-1i11.3 (134862207): mitogen-activated protein kinase kinase kinase 5 [K04426; EC 2.7.11.25]
* map3k5 (134877344): mitogen-activated protein kinase kinase kinase 5 [K04426; EC 2.7.11.25]
* map3k7 (134876825): mitogen-activated protein kinase kinase kinase 7 isoform X1 [K04427; EC 2.7.11.25]
* 134881884: mitogen-activated protein kinase kinase kinase 7-like [K04427; EC 2.7.11.25]
* map3k4 (134859124): mitogen-activated protein kinase kinase kinase 4 isoform X1 [K04428; EC 2.7.11.25]
* 134871296: dual specificity mitogen-activated protein kinase kinase 4-like [K04430; EC 2.7.12.2]
* map2k4a (134878056): dual specificity mitogen-activated protein kinase kinase 4a isoform X1 [K04430; EC 2.7.12.2]
* map2k7 (134864451): dual specificity mitogen-activated protein kinase kinase 7 isoform X1 [K04431; EC 2.7.12.2]
* mapk8a (134859047): mitogen-activated protein kinase 8 isoform X1 [K04440; EC 2.7.11.24]
* mapk9 (134859865): mitogen-activated protein kinase 9 isoform X1 [K04440; EC 2.7.11.24]
* mapk10 (134868533): mitogen-activated protein kinase 10 isoform X1 [K04440; EC 2.7.11.24]
* mapk8b (134870548): mitogen-activated protein kinase 8 isoform X1 [K04440; EC 2.7.11.24]
* mapk14a (134865324): mitogen-activated protein kinase 14A isoform X1 [K04441; EC 2.7.11.24]
* mapk13 (134866220): mitogen-activated protein kinase 13 [K04441; EC 2.7.11.24]
* zgc:171775 (134869950): STKc_p38 domain-containing protein isoform X1 [K04441; EC 2.7.11.24]
* mapk12a (134875755): mitogen-activated protein kinase 12 [K04441; EC 2.7.11.24]
* mapk11 (134879050): mitogen-activated protein kinase 11 [K04441; EC 2.7.11.24]
* mapk12b (134879385): mitogen-activated protein kinase 12b [K04441; EC 2.7.11.24]
* mapk14b (134882213): mitogen-activated protein kinase 14B isoform X1 [K04441; EC 2.7.11.24]
* 134866042: transcription factor Jun-like [K04448]
* june (134868643): junE proto-oncogene, AP-1 transcription factor subunit [K04448]
* jun (134869936): transcription factor AP-1 [K04448]
* atf2 (134867186): cyclic AMP-dependent transcription factor ATF-2 isoform X1 [K04450]
* ppm1bb (134870636): protein phosphatase 1bb isoform X1 [K04461; EC 3.1.3.16]
* tle3b (134863056): transducin-like enhancer protein 3-B isoform X1 [K04497]
* tle2b (134869679): transducin-like enhancer protein 4 isoform X1 [K04497]
* tle2a (134869973): transducin-like enhancer protein 2a isoform X1 [K04497]
* 134873600: transducin-like enhancer protein 1 isoform X1 [K04497]
* 134874206: transducin-like enhancer protein 4 isoform X1 [K04497]
* tle3a (134881184): transducin-like enhancer protein 3-A [K04497]
* siah1 (134873362): E3 ubiquitin-protein ligase Siah1 isoform X1 [K04506; EC 2.3.2.27]
* tbl1xr1b (134866374): F-box-like/WD repeat-containing protein TBL1XR1b isoform X1 [K04508]
* tbl1x (134867230): F-box-like/WD repeat-containing protein TBL1X [K04508]
* tbl1xr1a (134869672): F-box-like/WD repeat-containing protein TBL1XR1a isoform X1 [K04508]
* sod2 (134877081): superoxide dismutase [Mn], mitochondrial [K04564; EC 1.15.1.1]
* bmp4 (134880952): bone morphogenetic protein 4 [K04662]
* src (134863476): proto-oncogene tyrosine-protein kinase Src isoform X1 [K05704; EC 2.7.10.2]
* 134882771: proto-oncogene tyrosine-protein kinase Src-like isoform X1 [K05704; EC 2.7.10.2]
* 134865870: profilin-2-like isoform X1 [K05759]
* 134869594: profilin-2-like [K05759]
* 134875756: profilin-2-like [K05759]
* shc1 (134861829): SHC-transforming protein 1 isoform X1 [K06279]
* 134858955: ubiquitin-conjugating enzyme E2 D4-like [K06689; EC 2.3.2.23]
* 134859797: ubiquitin-conjugating enzyme E2-17 kDa-like isoform X1 [K06689; EC 2.3.2.23]
* ube2d2 (134859809): ubiquitin-conjugating enzyme E2 D2 [K06689; EC 2.3.2.23]
* 134871249: ubiquitin-conjugating enzyme E2 D4-like [K06689; EC 2.3.2.23]
* ube2d4 (134873452): ubiquitin-conjugating enzyme E2 D4 [K06689; EC 2.3.2.23]
* 134881804: ubiquitin-conjugating enzyme E2 D2-like isoform X1 [K06689; EC 2.3.2.23]
* ptpn11b (134864163): tyrosine-protein phosphatase non-receptor type 11b isoform X1 [K07293; EC 3.1.3.48]
* ptpn11a (134868399): tyrosine-protein phosphatase non-receptor type 11 [K07293; EC 3.1.3.48]
* tec (134876228): LOW QUALITY PROTEIN: tyrosine-protein kinase Tec [K07364; EC 2.7.10.2]
* kras (134859177): GTPase KRas isoform X1 [K07827]
* zgc:55558 (134877937): GTPase KRas [K07827]
* nr2e1 (134876859): nuclear receptor subfamily 2 group E member 1 [K08545]
* cyld (134863198): ubiquitin carboxyl-terminal hydrolase CYLD isoform X1 [K08601; EC 3.4.19.12]
* cyldl (134869346): ubiquitin carboxyl-terminal hydrolase CYLD [K08601; EC 3.4.19.12]
* cyld3 (134875742): ubiquitin carboxyl-terminal hydrolase CYLD [K08601; EC 3.4.19.12]
* cyld2 (134883457): ubiquitin carboxyl-terminal hydrolase CYLD [K08601; EC 3.4.19.12]
* tnikb (134858158): LOW QUALITY PROTEIN: TRAF2 and NCK interacting kinase b [K08840; EC 2.7.11.1]
* tnika (134881061): TRAF2 and NCK interacting kinase a isoform X1 [K08840; EC 2.7.11.1]
* frk (134876750): tyrosine-protein kinase SRK2 isoform X1 [K08892; EC 2.7.10.2]
* mef2aa (134874888): myocyte enhancer factor 2aa isoform X1 [K09260]
* 134872367: T-box transcription factor TBX3-like [K10176]
* tbx2b (134880316): T-box transcription factor TBX2b isoform X1 [K10176]
* rasa3 (134862986): Ras GTPase-activating protein 3 [K12380]
* duox (134881758): dual oxidase 1 [K13411; EC 1.6.3.1, 1.11.1.-]
* bmpr1bb (134868469): bone morphogenetic protein receptor, type IBb [K13578; EC 2.7.11.30]
* bmpr1ba (134874266): bone morphogenetic protein receptor type-1B [K13578; EC 2.7.11.30]
* xpo1b (134858802): LOW QUALITY PROTEIN: exportin-1 [K14290]
* xpo1a (134865185): exportin-1 [K14290]
* 134862071: 14-3-3 protein zeta-like [K16197]
* 134863522: 14-3-3 protein beta/alpha-1 [K16197]
* 134875118: 14-3-3-like protein [K16197]
* 134881235: 14-3-3 protein beta/alpha-B-like [K16197]
* spry2 (134861180): protein sprouty homolog 2 [K17383]
* cnksr2a (134858146): connector enhancer of kinase suppressor of Ras 2 [K17536]
* si:ch211-26b3.4 (134859804): connector enhancer of kinase suppressor of Ras 2 [K17536]
* 134871537: connector enhancer of kinase suppressor of Ras 2 [K17536]
* 134859216: striatin 1/3/4 [K17608]
* strn (134865320): striatin 1/3/4 [K17608]
* strn4 (134880269): striatin 1/3/4 [K17608]
* strn3 (134881579): striatin 1/3/4 [K17608]
* ksr2 (134872904): kinase suppressor of Ras 2 isoform X1 [K18529; EC 2.7.11.1]
* 134883949: LOW QUALITY PROTEIN: ras-responsive element-binding protein 1-like [K20210]
* prox1a (134860616): prospero homeobox protein 1a isoform X1 [K20211]
* prox3 (134876108): LOW QUALITY PROTEIN: prospero homeobox 3 [K20211]
* 134877252: prospero homeobox protein 1-like [K20211]
* dusp10 (134877106): dual specificity protein phosphatase 10 isoform X1 [K20216; EC 3.1.3.16, 3.1.3.48]
* ipo7 (134863035): importin-7 [K20223]
* cicb (134861222): protein capicua homolog isoform X1 [K20225]
* cica (134874969): protein capicua homolog isoform X1 [K20225]
* 134873700: docking protein 2 [K20234]
* samd12 (134875382): sterile alpha motif domain-containing protein 10/12 [K28209]
* 134877289: sterile alpha motif domain-containing protein 10/12 [K28209]
* samd10a (134878601): sterile alpha motif domain-containing protein 10/12 [K28209]
* samd10b (134882089): sterile alpha motif domain-containing protein 10/12 [K28209]

The pathway described above: MAPK signaling pathway - fly - Eleginops maclovinus (Patagonian blennie)
KEGG pathway emac04013
Class: Environmental Information Processing > Signal transduction
